A KEGG organism pathway
Organism: Halyomorpha halys (brown marmorated stink bug) (Eukaryotes > Animals > Insects > other Insecta)
The steps and any description are KEGG's general ones. This genome's genes are matched to them by orthology.

Reaction sequence 1 (genes listed for only part of it)
1. D-Glucose 1-phosphate => UDP-glucose. UTP + D-Glucose 1-phosphate <=> Diphosphate + UDP-glucose (R00289, EC 2.7.7.9). Catalysed by UTP--glucose-1-phosphate uridylyltransferase: UGP (106684659).
2. UDP-glucose => UDP-glucuronate. UDP-glucose + H2O + 2 NAD+ <=> UDP-glucuronate + 2 NADH + 2 H+ (R00286, EC 1.1.1.22). Catalysed by UDPglucose 6-dehydrogenase: sgl (106677806).
3. UDP-glucuronate <=> beta-D-Glucuronoside. UDP-glucuronate + ROH <=> UDP + beta-D-Glucuronoside (R01383, EC 2.4.1.17). Catalysed by glucuronosyltransferase: 106678196, 106679193, 106679603, 106679610, 106679611, 106680570, 106680609, 106682323, 106684365, 106686068, 106686765, 106687193, 106687194, 106687201, 106687515, 106687517, 106687519, 106687520, 106687524, 106687525, 106688308, 106688310, 106688938, 106688940, 106688945, 106688946, 106688979, 106691584, 106691866.
4. beta-D-Glucuronoside => D-Glucuronate. H2O + beta-D-Glucuronoside <=> D-Glucuronate + Alcohol (R01478, EC 3.2.1.31). Catalysed by beta-glucuronidase: 106682794, 106683720, 106683731.
5. D-Glucuronate <=> L-Gulonate. L-Gulonate + NADP+ <=> D-Glucuronate + NADPH + H+ (R01481, EC 1.1.1.2). Catalysed by alcohol dehydrogenase (NADP+): 106679019, 106679047, 106679259, 106679265, 106679379, 106680863, 106681201, 106681207, 106683524, 106685349, 106685355, 106687563, 106688111, 106688502, 106688503, 106688507, 106688508, 106689303, 106690637, 106690638, 106690639, 106690883, 106691061, 106691062, 106691063, 106691799, 106691800.
6. L-Gulonate <=> L-Gulono-1,4-lactone. L-Gulono-1,4-lactone + H2O <=> L-Gulonate (R02933, EC 3.1.1.17). Catalysed by gluconolactonase: 106678165.
7. L-Gulono-1,4-lactone => Ascorbate. Reaction R03184 then R00647 or R10053. No gene is listed for this step.

Further reactions
* UDP-glucuronate => D-Glucuronate. UDP-glucuronate + H2O <=> UDP + D-Glucuronate (R08615, EC 2.4.1.17). Catalysed by glucuronosyltransferase: 106678196, 106679193, 106679603, 106679610, 106679611, 106680570, 106680609, 106682323, 106684365, 106686068, 106686765, 106687193, 106687194, 106687201, 106687515, 106687517, 106687519, 106687520, 106687524, 106687525, 106688308, 106688310, 106688938, 106688940, 106688945, 106688946, 106688979, 106691584, 106691866.
* D-Glucuronolactone <=> D-Glucarate. D-Glucuronolactone + NAD+ + 2 H2O <=> D-Glucarate + NADH + H+ (R02957, EC 1.2.1.3). Catalysed by aldehyde dehydrogenase (NAD+): 106677483, 106677484, 106678556, 106681371, 106688456; aldehyde dehydrogenase family 7 member A1: Aldh7A1 (106687723).
* 2,5-Dioxopentanoate <=> 2-Oxoglutarate. 2,5-Dioxopentanoate + NADP+ + H2O <=> 2-Oxoglutarate + NADPH + H+ (R00264, EC 1.2.1.3). Catalysed by aldehyde dehydrogenase (NAD+): 106677483, 106677484, 106678556, 106681371, 106688456.

The pathway described above: Ascorbate and aldarate metabolism - Halyomorpha halys (brown marmorated stink bug)
KEGG pathway hhal00053
Class: Metabolism > Carbohydrate metabolism
